Pathway: One carbon pool by folate - Arthrobacter sp. PAMC25564
KEGG pathway artp00670
Organism: Arthrobacter sp. PAMC25564 (Prokaryotes > Bacteria > Actinomycetota > Arthrobacter)
Projected from a reference pathway through KEGG orthologs, so not all of it need apply to this organism.
Class: Metabolism > Metabolism of cofactors and vitamins

[C1-unit interconversion, prokaryotes (module M00140, complete in this genome)]
1. Tetrahydrofolate <=> 5,10-Methylenetetrahydrofolate. 5,10-Methylenetetrahydrofolate + Glycine + H2O <=> Tetrahydrofolate + L-Serine (R00945, EC 2.1.2.1). Catalysed by glycine hydroxymethyltransferase: E5206_02650, E5206_04465, E5206_09870, E5206_17695, E5206_18925.
2. 5,10-Methylenetetrahydrofolate <=> 5,10-Methenyltetrahydrofolate. 5,10-Methylenetetrahydrofolate + NADP+ <=> 5,10-Methenyltetrahydrofolate + NADPH (R01220, EC 1.5.1.5). Catalysed by methylenetetrahydrofolate dehydrogenase (NADP+) / methenyltetrahydrofolate cyclohydrolase: E5206_17690.
3. 5,10-Methenyltetrahydrofolate <=> 10-Formyltetrahydrofolate. 5,10-Methenyltetrahydrofolate + H2O <=> 10-Formyltetrahydrofolate + H+ (R01655, EC 3.5.4.9). Catalysed by methylenetetrahydrofolate dehydrogenase (NADP+) / methenyltetrahydrofolate cyclohydrolase: E5206_17690.
4. 10-Formyltetrahydrofolate <=> Tetrahydrofolate. Tetrahydrofolate + Formate + ATP <=> ADP + Orthophosphate + 10-Formyltetrahydrofolate (R00943, EC 6.3.4.3). Catalysed by formate--tetrahydrofolate ligase: E5206_07360.

[Methionine degradation (module M00035, complete in this genome)]
1. L-Methionine => S-Adenosyl-L-methionine. Orthophosphate + Diphosphate + S-Adenosyl-L-methionine <=> ATP + L-Methionine + H2O (R00177, EC 2.5.1.6). Catalysed by S-adenosylmethionine synthetase: E5206_11920.
2. S-Adenosyl-L-methionine => S-Adenosyl-L-homocysteine. S-Adenosyl-L-methionine + DNA cytosine <=> S-Adenosyl-L-homocysteine + 5-Methylcytosine in DNA (R04858, EC 2.1.1.37). Catalysed by DNA (cytosine-5)-methyltransferase 1: E5206_09505.
3. S-Adenosyl-L-homocysteine => L-Homocysteine. S-Adenosyl-L-homocysteine + H2O <=> Adenosine + L-Homocysteine (R00192, EC 3.13.2.1). Catalysed by adenosylhomocysteinase: E5206_17310.
4. L-Serine + L-Homocysteine => L-Cystathionine. L-Serine + L-Homocysteine <=> L-Cystathionine + H2O (R01290, EC 4.2.1.22). Catalysed by cystathionine beta-synthase: E5206_06675.

[Betaine biosynthesis, choline => betaine (module M00555, complete in this genome)]
1. Choline => Betaine aldehyde. Choline + Acceptor <=> Betaine aldehyde + Reduced acceptor (R01025, EC 1.1.99.1). Catalysed by choline dehydrogenase: betA (E5206_00085).
2. Betaine aldehyde => Betaine. Betaine aldehyde + NAD+ + H2O <=> Betaine + NADH + 2 H+ (R02565, EC 1.2.1.8). Catalysed by betaine-aldehyde dehydrogenase: E5206_00080, E5206_06455. Alternatively: Betaine aldehyde + NADP+ + H2O <=> Betaine + NADPH + 2 H+ (R02566, EC 1.2.1.8). Catalysed by betaine-aldehyde dehydrogenase: E5206_00080, E5206_06455.

[Further reactions]
* Tetrahydrofolate + N,N-Dimethylglycine => 5,10-Methylenetetrahydrofolate + Sarcosine. N,N-Dimethylglycine + Tetrahydrofolate + Oxygen <=> Sarcosine + 5,10-Methylenetetrahydrofolate + Hydrogen peroxide (R01564, EC 1.5.3.10). Catalysed by dimethylglycine oxidase: E5206_00090.
* Tetrahydrofolate <=> 5,10-Methylenetetrahydrofolate. [Protein]-S8-aminomethyldihydrolipoyllysine + Tetrahydrofolate <=> Dihydrolipoylprotein + 5,10-Methylenetetrahydrofolate + Ammonia (R04125, EC 2.1.2.10). Catalysed by glycine cleavage system T protein (aminomethyltransferase): gcvT (E5206_02640), gcvT (E5206_18935).
* 5,10-Methylenetetrahydrofolate <=> Dihydrofolate. dUMP + 5,10-Methylenetetrahydrofolate <=> Dihydrofolate + dTMP (R02101, EC 2.1.1.45). Catalysed by thymidylate synthase: E5206_06855.
* Dihydrofolate <=> Tetrahydrofolate. Tetrahydrofolate + NAD+ <=> Dihydrofolate + NADH + H+ (R00936, EC 1.5.1.3). Catalysed by dihydrofolate reductase: E5206_06850.
* Dihydrofolate <=> Tetrahydrofolate. Tetrahydrofolate + NADP+ <=> Dihydrofolate + NADPH + H+ (R00939, EC 1.5.1.3). Catalysed by dihydrofolate reductase: E5206_06850.
* 5,10-Methylenetetrahydrofolate => 5-Methyltetrahydrofolate. 5-Methyltetrahydrofolate + NAD+ <=> 5,10-Methylenetetrahydrofolate + NADH + H+ (R07168, EC 1.5.1.54). Catalysed by methylenetetrahydrofolate reductase (NADH): E5206_02665, E5206_10680.
* 5,10-Methenyltetrahydrofolate => Folinic acid. Folinic acid <=> 5,10-Methenyltetrahydrofolate + H2O (R02300, EC 2.1.2.10). Catalysed by glycine cleavage system T protein (aminomethyltransferase): gcvT.
* Folinic acid => 5,10-Methenyltetrahydrofolate. ATP + Folinic acid + H+ <=> ADP + Orthophosphate + 5,10-Methenyltetrahydrofolate (R02301, EC 6.3.3.2). Catalysed by 5-formyltetrahydrofolate cyclo-ligase: E5206_07500.
* 5,10-Methenyltetrahydrofolate => Tetrahydrofolate. 5'-Phosphoribosylglycinamide + 5,10-Methenyltetrahydrofolate + H2O <=> 5'-Phosphoribosyl-N-formylglycinamide + Tetrahydrofolate (R04326, EC 2.1.2.2). Catalysed by phosphoribosylglycinamide formyltransferase 1: E5206_17800.
* 10-Formyltetrahydrofolate => Tetrahydrofolate. 10-Formyltetrahydrofolate + H2O <=> Formate + Tetrahydrofolate (R00944, EC 3.5.1.10). Catalysed by formyltetrahydrofolate deformylase: purU (E5206_00095), purU (E5206_02675), purU (E5206_04435), purU (E5206_09910), purU (E5206_17700).
* 10-Formyltetrahydrofolate <=> Tetrahydrofolate. 10-Formyltetrahydrofolate + 5'-Phosphoribosylglycinamide <=> Tetrahydrofolate + 5'-Phosphoribosyl-N-formylglycinamide (R04325, EC 2.1.2.2). Catalysed by phosphoribosylglycinamide formyltransferase 1: E5206_17800.
* 10-Formyltetrahydrofolate <=> Tetrahydrofolate. 10-Formyltetrahydrofolate + 1-(5'-Phosphoribosyl)-5-amino-4-imidazolecarboxamide <=> Tetrahydrofolate + 1-(5'-Phosphoribosyl)-5-formamido-4-imidazolecarboxamide (R04560, EC 2.1.2.3). Catalysed by phosphoribosylaminoimidazolecarboxamide formyltransferase / IMP cyclohydrolase: purH (E5206_17785).
* Folate => Tetrahydrofolate. Tetrahydrofolate + 2 NAD+ <=> Folate + 2 NADH + 2 H+ (R00937, EC 1.5.1.3). Catalysed by dihydrofolate reductase: E5206_06850.
* Folate => Tetrahydrofolate. Tetrahydrofolate + 2 NADP+ <=> Folate + 2 NADPH + 2 H+ (R00940, EC 1.5.1.3). Catalysed by dihydrofolate reductase: E5206_06850.
* Folate <=> Dihydrofolate. Dihydrofolate + NAD+ <=> Folate + NADH + H+ (R02235, EC 1.5.1.3). Catalysed by dihydrofolate reductase: E5206_06850.
* Folate <=> Dihydrofolate. Dihydrofolate + NADP+ <=> Folate + NADPH + H+ (R02236, EC 1.5.1.3). Catalysed by dihydrofolate reductase: E5206_06850.

[Other genes on the map]
* gcvP (E5206_02635): aminomethyl-transferring glycine dehydrogenase [K00281; EC 1.4.4.2]
* gcvP (E5206_18940): aminomethyl-transferring glycine dehydrogenase [K00281; EC 1.4.4.2]
* lpdA (E5206_15390): dihydrolipoyl dehydrogenase [K00382; EC 1.8.1.4]
* gcvH (E5206_02645): glycine cleavage system protein GcvH [K02437]
* gcvH (E5206_15725): glycine cleavage system protein GcvH [K02437]
* gcvH (E5206_18930): glycine cleavage system protein GcvH [K02437]

[Modules complete in this genome]
* Methionine degradation (M00035)
* C1-unit interconversion, prokaryotes (M00140)
* Betaine biosynthesis, choline => betaine (M00555)
* Glycine cleavage system (M00621)
